Cell cycle organisation > cytokinesis > cell-plate formation > SNARE cell-plate vesicle fusion complex > Qc-SNARE component SYP71
Asparagus officinalis, MapMan bin assignment (PLAZA 5.0)

Identifier: 13.4.2.3.3
Parent bin: Cell cycle organisation > cytokinesis > cell-plate formation > SNARE cell-plate vesicle fusion complex

Genes assigned to this bin (2):
- evm.TU.AsparagusV1_01.2206.V1.1
- evm.TU.AsparagusV1_06.1197.V1.1
